Organism: Pantoea rodasii. Proteins placed by automatic annotation (unreviewed entries).

Member: N-acetylmuramic acid 6-phosphate etherase (EC 4.2.1.126). Genes: murQ (PRCB_25190, A0A2M9W4J6)
  N-acetyl-D-muramate 6-phosphate + H2O = N-acetyl-D-glucosamine 6-phosphate + (R)-lactate [RHEA:26410]

Pathway: N-acetylmuramate degradation (amino-sugar metabolism) in Pantoea rodasii.
